L-phenylalanine biosynthesis in Histidinibacterium aquaticum

Class: Amino-acid biosynthesis. Proteins placed by automatic annotation (unreviewed entries).

Sub-pathway: phenylpyruvate from prephenate
Step 1 of 1: prephenate dehydratase (EC 4.2.1.51). Genes: F3S47_18340 (A0A5J5GBT1)
  prephenate + H(+) = 3-phenylpyruvate + CO2 + H2O [RHEA:21648]
